Cofactor and Prosthetic Group Biosynthesis in Pasteurella multocida ATCC 43137
Subsystem of EMBL GEMs Pasteurella multocida ATCC 43137, a genome-scale metabolic model of Pasteurella multocida ATCC 43137. It holds 135 reactions and 107 genes.
The model file names no subsystems; reactions are grouped by the subsystem or pathway that their identifiers have in BiGG, VMH, KEGG or MetaCyc, so a group may be only a fragment of its pathway.

reaction | equation | compartment | EC | gene rule | PMID
ADCS: 4-amino-4-deoxychorismate synthase | Chorismate + L-Glutamine → 4-amino-4-deoxychorismate + L-Glutamate | cytosol | 2.6.1.85 | WP_015702539.1 | -
ADCL: 4-aminobenzoate synthase | 4-amino-4-deoxychorismate → 4-Aminobenzoate + H+ + Pyruvate | cytosol | 4.1.3.38 | WP_015702539.1 or WP_015702692.1 | -
DHPS2: Dihydropteroate synthase | 4-Aminobenzoate + 6-hydroxymethyl-dihydropterin pyrophosphate → Dihydropteroate + Diphosphate | cytosol | 2.5.1.15 | WP_016504422.1 | -
DHFS: Dihydrofolate synthase | ATP + Dihydropteroate + L-Glutamate → ADP + 7,8-Dihydrofolate + H+ + Phosphate | cytosol | 6.3.2.17 | WP_014326027.1 | -
DHFR: Dihydrofolate reductase | 7,8-Dihydrofolate + H+ + NADPH ⇌ NADP+ + 5,6,7,8-Tetrahydrofolate | cytosol | 1.5.1.3 | WP_016504588.1 | -
DXPS: 1-deoxy-D-xylulose 5-phosphate synthase | Glyceraldehyde 3-phosphate + H+ + Pyruvate → CO2 + 1-deoxy-D-xylulose 5-phosphate | cytosol | 2.2.1.7 | WP_014325969.1 | -
DXPRIi: 1-deoxy-D-xylulose reductoisomerase | 1-deoxy-D-xylulose 5-phosphate + H+ + NADPH → 2-C-methyl-D-erythritol 4-phosphate + NADP+ | cytosol | 1.1.1.267 | WP_025248511.1 | -
MEPCT: 2-C-methyl-D-erythritol 4-phosphate cytidylyltransferase | 2-C-methyl-D-erythritol 4-phosphate + CTP + H+ → 4-(cytidine 5'-diphospho)-2-C-methyl-D-erythritol + Diphosphate | cytosol | 2.7.7.60 | ispD [WP_005718423_1] | -
CDPMEK: 4-(cytidine 5'-diphospho)-2-C-methyl-D-erythritol kinase | 4-(cytidine 5'-diphospho)-2-C-methyl-D-erythritol + ATP → 2-phospho-4-(cytidine 5'-diphospho)-2-C-methyl-D-erythritol + ADP + H+ | cytosol | 2.7.1.148 | WP_014326206.1 | -
MECDPS: 2-C-methyl-D-erythritol 2,4-cyclodiphosphate synthase | 2-phospho-4-(cytidine 5'-diphospho)-2-C-methyl-D-erythritol → 2-C-methyl-D-erythritol 2,4-cyclodiphosphate + CMP | cytosol | 4.6.1.12 | WP_015702603.1 | -
MECDPDH2: 2C-methyl-D-erythritol 2,4 cyclodiphosphate dehydratase | 2-C-methyl-D-erythritol 2,4-cyclodiphosphate + NADH → 1-hydroxy-2-methyl-2-(E)-butenyl 4-diphosphate + H2O + NAD+ | cytosol | - | WP_014326354.1 | -
DMPPS: 1-hydroxy-2-methyl-2-(E)-butenyl 4-diphosphate reductase (dmpp) | H+ + 1-hydroxy-2-methyl-2-(E)-butenyl 4-diphosphate + NADH → Dimethylallyl diphosphate + H2O + NAD+ | cytosol | 1.17.1.2 | WP_010907279.1 or WP_038641864.1 | -
DMATT: Dimethylallyltranstransferase | Dimethylallyl diphosphate + Isopentenyl diphosphate → Geranyl diphosphate + Diphosphate | cytosol | 2.5.1.1 | ispA [WP_005726323_1] | -
GRTT: Geranyltranstransferase | Geranyl diphosphate + Isopentenyl diphosphate → Farnesyl diphosphate + Diphosphate | cytosol | 2.5.1.10 | ispA [WP_005726323_1] | -
OCTDPS: Octaprenyl pyrophosphate synthase | Farnesyl diphosphate + 5 Isopentenyl diphosphate → All-trans-Octaprenyl diphosphate + 5 Diphosphate | cytosol | 2.5.1.90 | ispB [WP_005751266_1] | -
DHNAOT: 1,4-dihydroxy-2-naphthoate octaprenyltransferase | 1,4-Dihydroxy-2-naphthoate + All-trans-Octaprenyl diphosphate → 2-Demethylmenaquinone 8 + CO2 + H+ + Diphosphate | cytosol | - | A6J57_RS02195 [WP_005717543_1] | -
AMMQT8_2: S-adenosylmethione:2-demethylmenaquinone methyltransferase | 2-Demethylmenaquinone 8 + S-Adenosyl-L-methionine → S-Adenosyl-L-homocysteine + H+ + Menaquinone 8 | cytosol | - | rraA [WP_005717542_1] or WP_047918689.1 | -
DHNAOT4: 1,4-dihydroxy-2-naphthoate octaprenyltransferase | 1,4-Dihydroxy-2-naphthoate + H+ + All-trans-Octaprenyl diphosphate → 2-Demethylmenaquinol 8 + CO2 + Diphosphate | cytosol | 2.5.1.74 | A6J57_RS02195 [WP_005717543_1] | -
AMMQLT8: S-adenosylmethione:2-demthylmenaquinole methyltransferase (menaquinone 8) | 2-Demethylmenaquinol 8 + S-Adenosyl-L-methionine → S-Adenosyl-L-homocysteine + H+ + Menaquinol 8 | cytosol | 2.1.1.163 | WP_047918689.1 | -
HBZOPT: Hydroxybenzoate octaprenyltransferase | 4-Hydroxybenzoate + All-trans-Octaprenyl diphosphate → 3-Octaprenyl-4-hydroxybenzoate + Diphosphate | cytosol | 2.5.1.39 | WP_014326471.1 | -
OPHBDC: Octaprenyl-hydroxybenzoate decarboxylase | 3-Octaprenyl-4-hydroxybenzoate + H+ → 2-Octaprenylphenol + CO2 | cytosol | 4.1.1.98 | WP_014326055.1 or WP_014326223.1 or (WP_014326055.1 and WP_014326223.1) | -
OPHHX: 2-Octaprenylphenol hydroxylase | 2-Octaprenylphenol + 0.5 O2 → 2-Octaprenyl-6-hydroxyphenol | cytosol | - | WP_015702686.1 | -
UDCPDPS: Undecaprenyl diphosphate synthase | Farnesyl diphosphate + 8 Isopentenyl diphosphate → 8 Diphosphate + Undecaprenyl diphosphate | cytosol | 2.5.1, 2.5.1.31, 2.5.1. | WP_005725086.1 | -
IPDPS: 1-hydroxy-2-methyl-2-(E)-butenyl 4-diphosphate reductase (ipdp) | H+ + 1-hydroxy-2-methyl-2-(E)-butenyl 4-diphosphate + NADH → H2O + Isopentenyl diphosphate + NAD+ | cytosol | 1.17.1.2 | WP_010907279.1 or WP_038641864.1 | -
MECDPDH5: 2C-methyl-D-erythritol 2,4 cyclodiphosphate dehydratase | 2-C-methyl-D-erythritol 2,4-cyclodiphosphate + 2 Flavodoxin reduced + H+ → 2 Flavodoxin semi oxidized + 1-hydroxy-2-methyl-2-(E)-butenyl 4-diphosphate + H2O | cytosol | - | fldA [WP_005721513_1] and WP_014326354.1 | -
THZPSN: Thiazole phosphate synthesis | ATP + L-Cysteine + 1-deoxy-D-xylulose 5-phosphate + L-Tyrosine → 4-Methyl-5-(2-phosphoethyl)-thiazole + L-Alanine + AMP + CO2 + H+ + H2O + Diphosphate + 4-Hydroxy-benzyl alcohol | cytosol | - | WP_005716408.1 | -
TMPPP: Thiamine-phosphate diphosphorylase | 2-Methyl-4-amino-5-hydroxymethylpyrimidine diphosphate + 4-Methyl-5-(2-phosphoethyl)-thiazole + H+ → Diphosphate + Thiamin monophosphate | cytosol | 2.5.1.3 | WP_015691009.1 | -
TMPK: Thiamine-phosphate kinase | ATP + Thiamin monophosphate → ADP + Thiamine diphosphate | cytosol | 2.7.4.16 | WP_005716408.1 or WP_025248455.1 | -
OXGDC2: 2-oxoglutarate decarboxylase | 2-Oxoglutarate + H+ + Thiamine diphosphate → CO2 + Succinate semialdehyde-thiamin diphosphate anion | cytosol | 4.1.1.71 | WP_016504324.1 | -
SHCHCS2: 2-succinyl-6-hydroxy-2,4-cyclohexadiene 1-carboxylate synthase | Isochorismate + Succinate semialdehyde-thiamin diphosphate anion → 2-Succinyl-6-hydroxy-2,4-cyclohexadiene-1-carboxylate + Pyruvate + Thiamine diphosphate | cytosol | - | WP_016504324.1 | -
SUCBZS: O-succinylbenzoate-CoA synthase | 2-Succinyl-6-hydroxy-2,4-cyclohexadiene-1-carboxylate → H2O + O-Succinylbenzoate | cytosol | 4.2.1.113 | WP_005717448.1 | -
SUCBZL: O-succinylbenzoate-CoA ligase | ATP + CoA + O-Succinylbenzoate → AMP + Diphosphate + O-Succinylbenzoyl-CoA | cytosol | 6.2.1.26 | menE [WP_005756188_1] | -
DHNCOAS: 1,4-dihydroxy-2-napthoyl-CoA synthase | H+ + O-Succinylbenzoyl-CoA → 1,4-dihydroxy-2-napthoyl-CoA + H2O | cytosol | - | WP_005723289.1 | -
DHNCOAT: 1,4-dihydroxy-2-napthoyl-CoA thioesterase | 1,4-dihydroxy-2-napthoyl-CoA + H2O → CoA + 1,4-Dihydroxy-2-naphthoate + H+ | cytosol | - | ybgC [WP_005722941_1] | -
NPHS: Naphthoate synthase | O-Succinylbenzoyl-CoA → CoA + 1,4-Dihydroxy-2-naphthoate | cytosol | 4.1.3.36 | WP_005723289.1 | -
TDP: Thiamin pyrophosphatase | H2O + Thiamine diphosphate → H+ + Phosphate + Thiamin monophosphate | cytosol | 3.6.1.15 | WP_005718418.1 | -
ALATA_L2: Alanine transaminase | L-Alanine + Pyridoxal 5'-phosphate → Pyridoxamine 5'-phosphate + Pyruvate | cytosol | - | WP_014326217.1 | -
HYPOE: Hypothetical enyme | H2O + Pyridoxamine 5'-phosphate → Phosphate + Pyridoxamine | cytosol | 3.1.3.74 | - | -
PYDAMK: Pyridoxamine kinase | ATP + Pyridoxamine → ADP + H+ + Pyridoxamine 5'-phosphate | cytosol | 2.7.1.35 | WP_005721193.1 | -
PYAM5PO: Pyridoxamine 5'-phosphate oxidase | H2O + O2 + Pyridoxamine 5'-phosphate → Hydrogen peroxide + Ammonium + Pyridoxal 5'-phosphate | cytosol | 1.4.3.5 | - | -
ALATA_D2: D-alanine transaminase | D-Alanine + Pyridoxal 5'-phosphate → Pyridoxamine 5'-phosphate + Pyruvate | cytosol | - | WP_014326217.1 | -
PYDXPP: Pyridoxal 5-phosphate phosphatase | H2O + Pyridoxal 5'-phosphate → Phosphate + Pyridoxal | cytosol | 3.1.3.74 | WP_005721193.1 or WP_005755234.1 or WP_015702614.1 | -
PYDXK: Pyridoxal kinase | ATP + Pyridoxal → ADP + H+ + Pyridoxal 5'-phosphate | cytosol | 2.7.1.35 | WP_005721193.1 | -
GLUCYS: Gamma-glutamylcysteine synthetase | ATP + L-Cysteine + L-Glutamate → ADP + Gamma-L-Glutamyl-L-cysteine + H+ + Phosphate | cytosol | 6.3.2.2 | WP_014325736.1 | -
GTHS: Glutathione synthetase | ATP + Gamma-L-Glutamyl-L-cysteine + Glycine → ADP + Reduced glutathione + H+ + Phosphate | cytosol | 6.3.2.3 | - | -
GTHOr: Glutathione oxidoreductase | Oxidized glutathione + H+ + NADPH ⇌ 2 Reduced glutathione + NADP+ | cytosol | 1.8.1.7 | WP_015702704.1 | -
GLUTRS: Glutamyl-tRNA synthetase | ATP + L-Glutamate + TRNA (Glu) → AMP + L-Glutamyl-tRNA(Glu) + Diphosphate | cytosol | 6.1.1.24 | WP_014325699.1 | -
GLUTRR: Glutamyl-tRNA reductase | L-Glutamyl-tRNA(Glu) + H+ + NADPH → L-Glutamate 1-semialdehyde + NADP+ + TRNA (Glu) | cytosol | 1.2.1.70 | WP_014326047.1 | -
G1SAT: Glutamate-1-semialdehyde aminotransferase | L-Glutamate 1-semialdehyde ⇌ 5-Amino-4-oxopentanoate | cytosol | 5.4.3.8 | WP_014325926.1 | -
PPBNGS: Porphobilinogen synthase | 2 5-Amino-4-oxopentanoate → H+ + 2 H2O + Porphobilinogen | cytosol | 4.2.1.24 | WP_015702685.1 | -
HMBS: Hydroxymethylbilane synthase | H2O + 4 Porphobilinogen → Hydroxymethylbilane + 4 Ammonium | cytosol | 4.3.1.8 | hemC [WP_014391553_1] | -
UPP3S: Uroporphyrinogen-III synthase | Hydroxymethylbilane → H2O + Uroporphyrinogen III | cytosol | 4.2.1.75 | A6J57_RS05580 [WP_005724810_1] | -
UPPDC1: Uroporphyrinogen decarboxylase (uroporphyrinogen III) | 4 H+ + Uroporphyrinogen III → 4 CO2 + Coproporphyrinogen III | cytosol | 4.1.1.37 | hemE [WP_005736025_1] | -
CPPPGO2: Oxygen Independent coproporphyrinogen-III oxidase | 2 S-Adenosyl-L-methionine + Coproporphyrinogen III → 2 CO2 + 2 5'-Deoxyadenosine + 2 L-Methionine + Protoporphyrinogen IX | cytosol | 1.3.99.22 | WP_015702693.1 or WP_016504414.1 | -
5DOAN: 5'-deoxyadenosine nuclosidase | 5'-Deoxyadenosine + H2O → 5'-deoxyribose + Adenine | cytosol | - | WP_010906521.1 | -
PPPGO: Protoporphyrinogen oxidase (aerobic) | 1.5 O2 + Protoporphyrinogen IX → 3 H2O + Protoporphyrin | cytosol | 1.3.3.4 | WP_005718059.1 or WP_016504485.1 | -
FCLT: Ferrochelatase | Fe2+ + Protoporphyrin → 2 H+ + Protoheme | cytosol | 4.99.1.1 | WP_014326108.1 | -
PPPGO3: Protoporphyrinogen oxidase (anaerobic) | 3 Fumarate + Protoporphyrinogen IX → Protoporphyrin + 3 Succinate | cytosol | 1.3.3.4 | WP_005718059.1 | -
OHPBAT: O-Phospho-4-hydroxy-L-threonine:2-oxoglutarate aminotransferase | L-Glutamate + 2-Oxo-3-hydroxy-4-phosphobutanoate ⇌ 2-Oxoglutarate + O-Phospho-4-hydroxy-L-threonine | cytosol | 2.6.1.52 | WP_014326131.1 | -
SEPHCHCS: 2-succinyl-5-enolpyruvyl-6-hydroxy-3-cyclohexene-1-carboxylate synthase | 2-Oxoglutarate + H+ + Isochorismate → 2-succinyl-5-enolpyruvyl-6-hydroxy-3-cyclohexene-1-carboxylate + CO2 | cytosol | 2.2.1.9 | WP_016504324.1 | -
SHCHCS3: 2-succinyl-6-hydroxy-2,4-cyclohexadiene 1-carboxylate synthase | 2-succinyl-5-enolpyruvyl-6-hydroxy-3-cyclohexene-1-carboxylate → 2-Succinyl-6-hydroxy-2,4-cyclohexadiene-1-carboxylate + Pyruvate | cytosol | 4.2.99.20 | WP_016504323.1 | -
4HTHRS: 4-Hydroxy-L-threonine synthase | H2O + O-Phospho-4-hydroxy-L-threonine → 4-Hydroxy-L-threonine + Phosphate | cytosol | 4.2.3.1 | WP_014326275.1 | -
4HTHRK: 4-Hydroxy-L-threonine kinase | 4-Hydroxy-L-threonine + ATP → ADP + H+ + O-Phospho-4-hydroxy-L-threonine | cytosol | 2.7.1 | thrB [WP_005720165_1] | -
AMPMS: 4-amino-2-methyl-5-phosphomethylpyrimidine synthetase | 5-amino-1-(5-phospho-D-ribosyl)imidazole + H2O → 4-Amino-2-methyl-5-phosphomethylpyrimidine + 2 Formate + 4 H+ | cytosol | - | - | -
PMPK: Phosphomethylpyrimidine kinase | 4-Amino-2-methyl-5-phosphomethylpyrimidine + ATP → 2-Methyl-4-amino-5-hydroxymethylpyrimidine diphosphate + ADP | cytosol | 2.7.4.7 | WP_015702620.1 | -
2MAHMP: 2-Methyl-4-amino-5-hydroxymethylpyrimidine diphosphatase | 2-Methyl-4-amino-5-hydroxymethylpyrimidine diphosphate + H2O → 4-Amino-2-methyl-5-phosphomethylpyrimidine + H+ + Phosphate | cytosol | - | WP_005718418.1 | -
BTS2: Biotin synthase (ala-L producing) | L-Cysteine + Dethiobiotin → L-Alanine + Biotin + 2 H+ | cytosol | - | bioB [WP_005751292_1] | -
BTS3r: Biotin synthase | Dethiobiotin + 2 Sulfur ⇌ Biotin + Hydrogen sulfide | cytosol | 2.8.1.6 | - | -
BTS4: Biotin synthase | S-Adenosyl-L-methionine + Dethiobiotin + Sulfur → Biotin + 5'-Deoxyadenosine + H+ + L-Methionine | cytosol | 2.8.1.6 | bioB [WP_005751292_1] | -
CHRPL: Chorismate pyruvate lyase | Chorismate → 4-Hydroxybenzoate + Pyruvate | cytosol | 4.1.3.40 | A6J57_RS00870 [WP_005757018_1] | -
CPMPS: Cyclic pyranopterin monophosphate synthase | GTP + H2O → Cyclic pyranopterin monophosphate + Diphosphate | cytosol | 4.1.99.18 | moaC [WP_005751476_1] and WP_014326022.1 | -
MPTS: Molybdopterin synthase | Cyclic pyranopterin monophosphate + Cu2+ + 2 MoaD Protein with thiocarboxylate → 5 H+ + 2 MoaD Protein with carboxylate + Molybdopterin | cytosol | - | moaD [WP_005722203_1] and WP_014326020.1 | -
MPTSS: Molybdopterin synthase sulfurylase | ATP + H+ + MoaD Protein with carboxylate → MoaD Protein with bound AMP + Diphosphate | cytosol | - | WP_014325814.1 or WP_014326054.1 | -
MOADSUx: MoaD sulfuration (nadh, assumed) | IscS with bound sulfur + MoaD Protein with bound AMP + NADH → AMP + IscS sulfur acceptor protein + MoaD Protein with thiocarboxylate + NAD+ | cytosol | - | A6J57_RS00735 [WP_005721328_1] and moaD [WP_005722203_1] | -
ICYSDS: ISC Cysteine desulfuration | L-Cysteine + IscS sulfur acceptor protein → L-Alanine + IscS with bound sulfur | cytosol | - | A6J57_RS00735 [WP_005721328_1] | -
I2FE2SR: ISC [2Fe-2S] regeneration | [2Fe-1S] desulfurated iron-sulfur cluster + IscS with bound sulfur + IscU scaffold protein → 4 H+ + IscS sulfur acceptor protein + IscU with bound [2Fe-2S] cluster | cytosol | - | A6J57_RS00735 [WP_005721328_1] and iscU [WP_005721377_1] | -
I2FE2SS2: ISC [2Fe-2S] Synthesis II | FADH2 + 2 Fe2+ + 2 IscS with bound sulfur + IscU with bound [2Fe-2S] cluster → FAD + 6 H+ + 2 IscS sulfur acceptor protein + IscU with two bound [2Fe-2S] clusters | cytosol | - | A6J57_RS00735 [WP_005721328_1] and iscU [WP_005721377_1] and cyaY [WP_005735315_1] | -
I4FE4SR: ISC [4Fe-4S] Reduction | FADH2 + 2 H+ + IscU with two bound [2Fe-2S] clusters → FAD + IscU with bound [4Fe-4S] cluster | cytosol | - | iscU [WP_005721377_1] | -
I4FE4ST: ISC [4Fe-4S] Transfer | 4 H+ + IscU with bound [4Fe-4S] cluster → [4Fe-4S] iron-sulfur cluster + IscU scaffold protein | cytosol | - | iscU [WP_005721377_1] and iscA [WP_005721379_1] | -
LIPOS: Lipoate synthase | [4Fe-4S] iron-sulfur cluster + 2 S-Adenosyl-L-methionine + H+ + NAD+ + Octanoate (protein bound) → [2Fe-2S] iron-sulfur cluster + 2 5'-Deoxyadenosine + 2 Fe2+ + Lipoate (protein bound) + 2 L-Methionine + NADH | cytosol | - | lipA [WP_005719422_1] | -
BTS5: Biotin synthase | [2Fe-2S] iron-sulfur cluster + S-Adenosyl-L-methionine + Dethiobiotin → [2Fe-1S] desulfurated iron-sulfur cluster + Biotin + 5'-Deoxyadenosine + H+ + L-Methionine | cytosol | - | bioB [WP_005751292_1] | -
I2FE2ST: ISC [2Fe-2S] Transfer | 4 H+ + IscU with bound [2Fe-2S] cluster → [2Fe-2S] iron-sulfur cluster + IscU scaffold protein | cytosol | - | iscU [WP_005721377_1] and iscA [WP_005721379_1] | -
MPTAT: Molybdopterin adenylyltransferase | ATP + H+ + Molybdopterin → Adenylated molybdopterin + Diphosphate | cytosol | 2.7.7.75 | WP_005737641.1 | -
BMOCOS: Bis-molybdenum cofactor synthase | Molybdenum cofactor + Adenylated molybdopterin → AMP + Bis-molybdenum cofactor + Cu2+ | cytosol | - | WP_038641853.1 | -
BMOGDS1: Bis-molybdopterin guanine dinucleotide synthase (single GDP) | Bis-molybdenum cofactor + GTP + H+ → Bis-molybdopterin mono-guanine dinucleotide + Diphosphate | cytosol | - | WP_005755401.1 or (WP_005736263.1 and WP_005755401.1) | -
BMOGDS2: Bis-molybdopterin guanine dinucleotide synthase | Bis-molybdopterin mono-guanine dinucleotide + GTP + H+ → Bis-molybdopterin guanine dinucleotide + Diphosphate | cytosol | - | WP_005755401.1 or (WP_005736263.1 and WP_005755401.1) | -
MOCOS: Molybdenum cofactor synthase | 2 H+ + Molybdate + Adenylated molybdopterin → AMP + Cu2+ + H2O + Molybdenum cofactor | cytosol | - | WP_038641853.1 | -
DB4PS: 3,4-Dihydroxy-2-butanone-4-phosphate synthase | D-Ribulose 5-phosphate → 3,4-dihydroxy-2-butanone 4-phosphate + Formate + H+ | cytosol | 4.1.99.12 | ribB [WP_005724006_1] | -
RBFSa: Riboflavin synthase | 4-(1-D-Ribitylamino)-5-aminouracil + 3,4-dihydroxy-2-butanone 4-phosphate → 6,7-Dimethyl-8-(1-D-ribityl)lumazine + 2 H2O + Phosphate | cytosol | 2.5.1.78 | WP_005716032.1 | -
RBFSb: Riboflavin synthase | 2 6,7-Dimethyl-8-(1-D-ribityl)lumazine → 4-(1-D-Ribitylamino)-5-aminouracil + Riboflavin | cytosol | 2.5.1.9 | ribH [WP_005716415_1] | -
FLVR: Flavin reductase | H+ + NADPH + Riboflavin → NADP+ + Reduced riboflavin | cytosol | 1.5.1.41 | WP_014326419.1 | -
FLVRx: Flavin reductase (NAD) | H+ + NADH + Riboflavin → NAD+ + Reduced riboflavin | cytosol | 1.5.1.41 | WP_014326419.1 | -
RBFK: Riboflavin kinase | ATP + Riboflavin → ADP + FMN + H+ | cytosol | 2.7.1.26 | WP_015702697.1 | -
FMNAT: FMN adenylyltransferase | ATP + FMN + H+ → FAD + Diphosphate | cytosol | 2.7.7.2 | WP_015702697.1 | -
DHBSH: 2,3-dihydroxybenzoylserine hydrolase | 2,3-dihydroxybenzoylserine + H2O → 2,3-Dihydroxybenzoate + L-Serine | cytosol | - | - | -
DHBS: 2,3-dihydroxybenzoate adenylate synthase | 2,3-Dihydroxybenzoate + ATP + H+ → (2,3-Dihydroxybenzoyl)adenylate + Diphosphate | cytosol | 2.7.7.58 | - | -
ENTCS: Enterochelin synthase | 3 (2,3-Dihydroxybenzoyl)adenylate + 3 L-seryl-AMP → 6 AMP + Enterochelin + 9 H+ | cytosol | - | - | -
SERASr: (L-seryl)adenylate synthase | ATP + H+ + L-Serine ⇌ Diphosphate + L-seryl-AMP | cytosol | - | - | -
E4PD: Erythrose 4-phosphate dehydrogenase | D-Erythrose 4-phosphate + H2O + NAD+ ⇌ 4-Phospho-D-erythronate + 2 H+ + NADH | cytosol | 1.2.1.72 | WP_014325817.1 | -
PERD: Erythronate 4-phosphate (4per) dehydrogenase | 4-Phospho-D-erythronate + NAD+ ⇌ H+ + NADH + 2-Oxo-3-hydroxy-4-phosphobutanoate | cytosol | 1.1.1.290 | - | -
FADRx: FAD reductase | FAD + H+ + NADH → FADH2 + NAD+ | cytosol | 1.5.1.45 | hpaC [WP_005735585_1] | -
GDPDPK: GDP diphosphokinase | ATP + GDP → AMP + H+ + Guanosine 3',5'-bis(diphosphate) | cytosol | 2.7.6.5 | relA [WP_005719296_1] or spoT [WP_005722820_1] | -
PPGPPDP: Guanosine-3',5'-bis(diphosphate) 3'-diphosphatase | H2O + Guanosine 3',5'-bis(diphosphate) → GDP + Diphosphate | cytosol | 3.1.7.2 | spoT [WP_005722820_1] | -
GTPCI: GTP cyclohydrolase I | GTP + H2O → 2-Amino-4-hydroxy-6-(erythro-1,2,3-trihydroxypropyl)dihydropteridine triphosphate + Formate + H+ | cytosol | 3.5.4.16 | WP_005726594.1 | -
DNTPPA: Dihydroneopterin triphosphate pyrophosphatase | 2-Amino-4-hydroxy-6-(erythro-1,2,3-trihydroxypropyl)dihydropteridine triphosphate + H2O → Dihydroneopterin monophosphate + H+ + Diphosphate | cytosol | 3.6.1.67 | mutT [WP_005717611_1] or rppH [WP_005722417_1] or WP_014325784.1 or WP_015702523.1 | -
DNMPPA: Dihydroneopterin monophosphate dephosphorylase | Dihydroneopterin monophosphate + H2O → Dihydroneopterin + Phosphate | cytosol | 3.6.1.- | rppH [WP_005722417_1] or WP_015702523.1 | -
DHNPA2r: Dihydroneopterin aldolase reversible | Dihydroneopterin ⇌ 6-hydroxymethyl dihydropterin + Glycolaldehyde | cytosol | 4.1.2.25 | WP_015702684.1 | -
HPPK2: 6-hydroxymethyl-dihydropterin pyrophosphokinase | 6-hydroxymethyl dihydropterin + ATP → 6-hydroxymethyl-dihydropterin pyrophosphate + AMP + H+ | cytosol | 2.7.6.3 | WP_005716864.1 | -
GTPCII2: GTP cyclohydrolase II (25drapp) | GTP + 3 H2O → 2,5-Diamino-6-(ribosylamino)-4-(3H)-pyrimidinone 5'-phosphate + Formate + 2 H+ + Diphosphate | cytosol | 3.5.4.25 | ribA [WP_005716111_1] | -
DHPPDA2: Diaminohydroxyphosphoribosylaminopryrimidine deaminase (25drapp) | 2,5-Diamino-6-(ribosylamino)-4-(3H)-pyrimidinone 5'-phosphate + H+ + H2O → 5-Amino-6-(5'-phosphoribosylamino)uracil + Ammonium | cytosol | 3.5.4.26 | WP_016504331.1 | -
APRAUR: 5-amino-6-(5-phosphoribosylamino)uracil reductase | 5-Amino-6-(5'-phosphoribosylamino)uracil + H+ + NADPH → 5-Amino-6-(5'-phosphoribitylamino)uracil + NADP+ | cytosol | 1.1.1.193 | WP_016504331.1 | -
PMDPHT: Pyrimidine phosphatase | 5-Amino-6-(5'-phosphoribitylamino)uracil + H2O → 4-(1-D-Ribitylamino)-5-aminouracil + Phosphate | cytosol | 3.1.3.- | - | -
GTPDPK: GTP diphosphokinase | ATP + GTP → AMP + Guanosine 3'-diphosphate 5'-triphosphate + H+ | cytosol | 2.7.6.5 | relA [WP_005719296_1] | -
GDPTPDP: Guanosine 3'-diphosphate 5'-triphosphate 3'-diphosphatase | Guanosine 3'-diphosphate 5'-triphosphate + H2O → GTP + Diphosphate | cytosol | 3.1.7.2 | spoT [WP_005722820_1] | -
GTPDPDP: Guanosine-5'-triphosphate,3'-diphosphate diphosphatase | Guanosine 3'-diphosphate 5'-triphosphate + H2O → H+ + Phosphate + Guanosine 3',5'-bis(diphosphate) | cytosol | 3.6.1.40 | WP_016504269.1 | -
HETZK: Hydroxyethylthiazole kinase | 4-Methyl-5-(2-hydroxyethyl)-thiazole + ATP → 4-Methyl-5-(2-phosphoethyl)-thiazole + ADP + H+ | cytosol | 2.7.1.50 | WP_016504554.1 | -
HMPK1: Hydroxymethylpyrimidine kinase (ATP) | 4-Amino-5-hydroxymethyl-2-methylpyrimidine + ATP → 4-Amino-2-methyl-5-phosphomethylpyrimidine + ADP + H+ | cytosol | 2.7.1.49 | WP_005721193.1 or WP_015702620.1 or WP_025248558.1 | -
ICHORS: Isochorismate synthase | Chorismate ⇌ Isochorismate | cytosol | 5.4.4.2 | WP_014326318.1 | -
LIPOCT: Lipoyl(octanoyl) transferase | H+ + Octanoyl-ACP (n-C8:0ACP) → Acyl carrier protein + Octanoate (protein bound) | cytosol | - | lipB [WP_005725032_1] | -
MOHMT: 3-methyl-2-oxobutanoate hydroxymethyltransferase | 3-Methyl-2-oxobutanoate + H2O + 5,10-Methylenetetrahydrofolate → 2-Dehydropantoate + 5,6,7,8-Tetrahydrofolate | cytosol | 2.1.2.11 | - | -
DPR: 2-dehydropantoate 2-reductase | 2-Dehydropantoate + H+ + NADPH → NADP+ + (R)-Pantoate | cytosol | 1.1.1.169 | WP_015702633.1 | -
PANTS: Pantothenate synthase | Beta-Alanine + ATP + (R)-Pantoate → AMP + H+ + (R)-Pantothenate + Diphosphate | cytosol | 6.3.2.1 | - | -
PNTK: Pantothenate kinase | ATP + (R)-Pantothenate → D-4'-Phosphopantothenate + ADP + H+ | cytosol | 2.7.1.33 | WP_010907311.1 | -
PPNCL2: Phosphopantothenate-cysteine ligase | D-4'-Phosphopantothenate + CTP + L-Cysteine → N-((R)-4-Phosphopantothenoyl)-L-cysteine + CMP + H+ + Diphosphate | cytosol | 6.3.2.5 | WP_014325684.1 | -
PPCDC: Phosphopantothenoylcysteine decarboxylase | N-((R)-4-Phosphopantothenoyl)-L-cysteine + H+ → CO2 + Pantetheine 4'-phosphate | cytosol | 4.1.1.36 | WP_014325684.1 | -
PTPATi: Pantetheine-phosphate adenylyltransferase | ATP + H+ + Pantetheine 4'-phosphate → Dephospho-CoA + Diphosphate | cytosol | 2.7.7.3 | coaD [WP_005723869_1] | -
DPCOAK: Dephospho-CoA kinase | ATP + Dephospho-CoA → ADP + CoA + H+ | cytosol | 2.7.1.24 | WP_014326298.1 | -
NADDP: NAD diphosphatase | H2O + NAD+ → AMP + 2 H+ + NMN | cytosol | 3.6.1.9 | ligA [WP_005752224_1] or WP_015702667.1 | -
NMNAT: Nicotinamide-nucleotide adenylyltransferase | ATP + H+ + NMN → NAD+ + Diphosphate | cytosol | 2.7.7.18 | nadR [WP_005724008_1] | -
NADK: NAD kinase | ATP + NAD+ → ADP + H+ + NADP+ | cytosol | 2.7.1.23 | A6J57_RS00660 [WP_005725925_1] | -
NADS1: NAD synthase (nh3) | ATP + Deamino-NAD+ + Ammonium → AMP + H+ + NAD+ + Diphosphate | cytosol | 6.3.1.5 | - | -
OCTNLL: Octanoate non-lipoylated apo domain ligase | ATP + H+ + Octanoate (n-C8:0) → AMP + Octanoate (protein bound) + Diphosphate | cytosol | - | A6J57_RS02665 [WP_005755258_1] | -
RNMK: Ribosylnicotinamide kinase | ATP + N Ribosylnicotinamide C11H15N2O5 → ADP + H+ + NMN | cytosol | 2.7.1.22 | nadR [WP_005724008_1] | -
PDXPP: Pyridoxine 5-phosphate phosphatase | H2O + Pyridoxine 5'-phosphate → Phosphate + Pyridoxine | cytosol | 3.1.3.74 | WP_005721193.1 or WP_015702614.1 | -
PYDXNK: Pyridoxine kinase | ATP + Pyridoxine → ADP + H+ + Pyridoxine 5'-phosphate | cytosol | 2.7.1.35 | WP_005721193.1 | -

Genes: WP_005718418.1, thrB, WP_014326275.1, WP_010906521.1, WP_015702539.1, WP_015702692.1, WP_014326217.1, WP_047918689.1, rraA, WP_016504331.1, WP_038641853.1, WP_005755401.1, WP_005736263.1, bioB, WP_014326206.1, A6J57_RS00870, moaC, WP_014326022.1, WP_015702693.1, WP_016504414.1, ribB, WP_016504588.1, WP_014326027.1, A6J57_RS02195, WP_005723289.1, ybgC, WP_015702684.1, WP_016504422.1, ispA, WP_010907279.1, WP_038641864.1, rppH, WP_015702523.1, mutT, WP_014325784.1, WP_014326298.1, WP_015702633.1, WP_025248511.1, WP_014325969.1, WP_014325817.1, hpaC, WP_014326108.1, WP_014326419.1, WP_015702697.1, WP_014325926.1, relA, spoT, WP_014325736.1, WP_014326047.1, WP_014325699.1, WP_015702704.1, WP_005726594.1, ribA, WP_016504269.1, WP_014326471.1, WP_016504554.1, hemC, WP_005721193.1, WP_015702620.1, WP_025248558.1, WP_005716864.1, A6J57_RS00735, iscU, cyaY, iscA, WP_014326318.1, lipB, lipA, WP_014326354.1, fldA, WP_015702603.1, ispD, moaD, WP_005737641.1, WP_014326020.1, WP_014325814.1, WP_014326054.1, ligA, WP_015702667.1, A6J57_RS00660, nadR, ispB, A6J57_RS02665, WP_014326131.1, WP_014326055.1, WP_014326223.1, WP_015702686.1, WP_016504324.1, WP_015702614.1, WP_010907311.1, WP_015702685.1, WP_014325684.1, WP_005718059.1, WP_016504485.1, coaD, WP_005755234.1, WP_005716032.1, ribH, WP_016504323.1, menE, WP_005717448.1, WP_005716408.1, WP_025248455.1, WP_015691009.1, WP_005725086.1, A6J57_RS05580, hemE